Lipid A biosynthesis in Paraprevotella xylaniphila YIT 11841

Genome GCF_900683745.1 (Bacteroidota); 9 of 9 orthologous groups present.

- LpxA, Acyl-[acyl carrier protein]--UDP-N-acetylglucosamine O-acyltransferase (COG1043; EC 2.3.1.129): E0E47_RS07410 (WP_130893335.1, 257 aa)
  a (3R)-hydroxyacyl-[ACP] + UDP-N-acetyl-alpha-D-glucosamine = a UDP-3-O-[(3R)-3-hydroxyacyl]-N-acetyl-alpha-D-glucosamine + holo-[ACP]
- LpxC, UDP-3-O-acyl-N-acetylglucosamine deacetylase (COG0774; EC 3.5.1.108): E0E47_RS07405 (WP_008621132.1, 461 aa)
  a UDP-3-O-[(3R)-3-hydroxyacyl]-N-acetyl-alpha-D-glucosamine + H2O = a UDP-3-O-[(3R)-3-hydroxyacyl]-alpha-D-glucosamine + acetate
- LpxD, UDP-3-O-[3-hydroxymyristoyl] glucosamine N-acyltransferase (COG1044; EC 2.3.1.191): E0E47_RS07400 (WP_130893334.1, 349 aa)
  a UDP-3-O-[(3R)-3-hydroxyacyl]-alpha-D-glucosamine + a (3R)-hydroxyacyl-[ACP] = a UDP-2-N,3-O-bis[(3R)-3-hydroxyacyl]-alpha-D-glucosamine + holo-[ACP] + H(+)
- LpxB, Lipid A disaccharide synthetase (COG0763; EC 2.4.1.182): E0E47_RS15070 (WP_130894049.1, 391 aa)
  a lipid X + a UDP-2-N,3-O-bis[(3R)-3-hydroxyacyl]-alpha-D-glucosamine = a lipid A disaccharide + UDP + H(+)
- LpxK, Tetraacyldisaccharide-1-P 4'-kinase (Lipid A 4'-kinase) (COG1663; EC 2.7.1.130): E0E47_RS11200 (WP_008627764.1, 366 aa)
  a lipid A disaccharide + ATP = a lipid IVA + ADP + H(+)
- KdsA, 3-deoxy-D-manno-octulosonic acid (KDO) 8-phosphate synthase (COG2877; EC 2.5.1.55): E0E47_RS01715 (WP_130892700.1, 250 aa)
  D-arabinose 5-phosphate + phosphoenolpyruvate + H2O = 3-deoxy-alpha-D-manno-2-octulosonate-8-phosphate + phosphate
- KdsB, CMP-2-keto-3-deoxyoctulosonic acid synthetase (COG1212; EC 2.7.7.38): E0E47_RS03410 (WP_008629156.1, 252 aa)
  3-deoxy-alpha-D-manno-oct-2-ulosonate + CTP = CMP-3-deoxy-beta-D-manno-octulosonate + diphosphate
- KdtA, 3-deoxy-D-manno-octulosonic-acid transferase (COG1519; EC 2.4.99.12;EC 2.4.99.13): E0E47_RS09620 (WP_130893557.1, 406 aa)
  a lipid IVA + CMP-3-deoxy-beta-D-manno-octulosonate = an alpha-Kdo-(2->6)-lipid IVA + CMP + H(+); an alpha-Kdo-(2->6)-lipid IVA + CMP-3-deoxy-beta-D-manno-octulosonate = an alpha-Kdo-(2->4)-alpha-Kdo-(2->6)-lipid IVA + CMP + H(+)
- LpxP, Palmitoleoyl-ACP: Kdo2-lipid-IV acyltransferase (COG1560; EC 2.3.1.242): E0E47_RS10960 (WP_130893680.1, 312 aa)
  (9Z)-hexadecenoyl-[ACP] + alpha-Kdo-(2->4)-alpha-Kdo-(2->6)-lipid IVA (E. coli) = (9Z)-hexadecenoyl-(Kdo)2-lipid IVA (E. coli) + holo-[ACP]
